RNA biosynthesis > transcriptional regulation > Homeobox  transcription factor superfamily
Dioscorea dumetorum, MapMan bin assignment (PLAZA 5.0)

Identifier: 15.5.3
Parent bin: RNA biosynthesis > transcriptional regulation
Child terms with annotated genes: RNA biosynthesis > transcriptional regulation > Homeobox  transcription factor superfamily > transcription factor (HD-ZIP I/II) (41); RNA biosynthesis > transcriptional regulation > Homeobox  transcription factor superfamily > transcription factor (PINTOX) (2); RNA biosynthesis > transcriptional regulation > Homeobox  transcription factor superfamily > transcription factor (NDX) (1); RNA biosynthesis > transcriptional regulation > Homeobox  transcription factor superfamily > transcription factor (zf-HD) (21); RNA biosynthesis > transcriptional regulation > Homeobox  transcription factor superfamily > transcription factor (HD-ZIP III) (4); RNA biosynthesis > transcriptional regulation > Homeobox  transcription factor superfamily > transcription factor (HD-ZIP IV) (14); RNA biosynthesis > transcriptional regulation > Homeobox  transcription factor superfamily > transcription factor (KNOX) (14); RNA biosynthesis > transcriptional regulation > Homeobox  transcription factor superfamily > transcription factor (BEL) (16); RNA biosynthesis > transcriptional regulation > Homeobox  transcription factor superfamily > transcription factor (WOX) (17); RNA biosynthesis > transcriptional regulation > Homeobox  transcription factor superfamily > transcription factor (PHD) (2); RNA biosynthesis > transcriptional regulation > Homeobox  transcription factor superfamily > transcription factor (LD) (2)

RNA biosynthesis > transcriptional regulation > Homeobox  transcription factor superfamily > transcription factor (HD-ZIP I/II) (41):
DDU440G0143, DDU440G0059, DDU500G0332, DDU775G0105, DDU274G0177, DDU613G0117, DDU767G0013, DDU784G0009, DDU758G0003, DDU624G0032, DDU053G0005, DDU049G0098, DDU612G0055, DDU385G0004, DDU394G0045, DDU427G0014, DDU049G0242, DDU206G0012, DDU139G0031, DDU521G0127, DDU565G0258, DDU908G0007, DDU473G0190, DDU141G0011, DDU033G0001,
DDU550G0057, DDU222G0004, DDU613G0758, DDU556G1080, DDU643G0056, DDU765G0002, DDU440G0086, DDU102G0041, DDU102G0054, DDU763G0011, DDU509G0217, DDU273G0037, DDU801G0107, DDU407G0170, DDU693G0866, DDU544G0015

RNA biosynthesis > transcriptional regulation > Homeobox  transcription factor superfamily > transcription factor (PINTOX) (2):
DDU521G0396, DDU587G0010

RNA biosynthesis > transcriptional regulation > Homeobox  transcription factor superfamily > transcription factor (NDX) (1):
DDU272G0070

RNA biosynthesis > transcriptional regulation > Homeobox  transcription factor superfamily > transcription factor (zf-HD) (21):
DDU049G0291, DDU544G0007, DDU410G0008, DDU336G0002, DDU556G1258, DDU282G0008, DDU027G0112, DDU550G0298, DDU550G0160, DDU585G0004, DDU860G0014, DDU004G0017, DDU145G0041, DDU879G0212, DDU477G0001, DDU556G1032, DDU272G0039, DDU600G0015, DDU498G0010, DDU739G0191, DDU274G0042

RNA biosynthesis > transcriptional regulation > Homeobox  transcription factor superfamily > transcription factor (HD-ZIP III) (4):
- DDU565G0412
- DDU817G0002
- DDU088G0094
- DDU521G0376

RNA biosynthesis > transcriptional regulation > Homeobox  transcription factor superfamily > transcription factor (HD-ZIP IV) (14):
DDU736G0018, DDU275G0014, DDU612G0079, DDU637G0015, DDU866G0037, DDU139G0028, DDU640G0009, DDU782G0008, DDU274G0405, DDU002G0473, DDU440G0028, DDU693G0483, DDU550G0416, DDU274G0354

RNA biosynthesis > transcriptional regulation > Homeobox  transcription factor superfamily > transcription factor (KNOX) (14):
DDU222G0040 DDU273G0080 DDU430G0087 DDU506G0166 DDU526G0096 DDU536G0004 DDU556G1165 DDU565G0170 DDU582G0009 DDU693G0543 DDU763G0004 DDU775G0173 DDU775G0310 DDU855G0018

RNA biosynthesis > transcriptional regulation > Homeobox  transcription factor superfamily > transcription factor (BEL) (16):
- DDU002G0587
- DDU165G0026
- DDU171G0013
- DDU396G0008
- DDU407G0391
- DDU556G1204
- DDU565G0181
- DDU602G0040
- DDU662G0022
- DDU689G0298
- DDU693G0464
- DDU739G0509
- DDU743G0078
- DDU783G0009
- DDU801G0399
- DDU879G0374

RNA biosynthesis > transcriptional regulation > Homeobox  transcription factor superfamily > transcription factor (WOX) (17):
- DDU500G0202
- DDU059G0158
- DDU059G0414
- DDU059G0218
- DDU613G0576
- DDU776G0010
- DDU543G0013
- DDU689G0133
- DDU322G0011
- DDU743G0001
- DDU689G0238
- DDU059G0342
- DDU256G0700
- DDU256G0678
- DDU358G0008
- DDU002G0613
- DDU815G0029

RNA biosynthesis > transcriptional regulation > Homeobox  transcription factor superfamily > transcription factor (PHD) (2):
- DDU506G0209
- DDU325G0001

RNA biosynthesis > transcriptional regulation > Homeobox  transcription factor superfamily > transcription factor (LD) (2):
- DDU043G0017
- DDU524G0222
